NAD(+) biosynthesis in Clostridium putrefaciens

Class: Cofactor biosynthesis. Proteins placed by automatic annotation (unreviewed entries).

Sub-pathway: iminoaspartate from L-aspartate (dehydrogenase route)
Step 1 of 1: aspartate dehydrogenase (EC 1.4.1.21). Genes: nadX (NCTC9836_00280, A0A381J4S2)
  L-aspartate + NAD(+) + H2O = oxaloacetate + NH4(+) + NADH + H(+) [RHEA:11788]
  L-aspartate + NADP(+) + H2O = oxaloacetate + NH4(+) + NADPH + H(+) [RHEA:11784]

Sub-pathway: nicotinate D-ribonucleotide from nicotinate
Step 1 of 1: nicotinate phosphoribosyltransferase (EC 6.3.4.21). Genes: NCTC9836_02174 (A0A381J9D9)
  5-phospho-alpha-D-ribose 1-diphosphate + nicotinate + ATP + H2O = nicotinate beta-D-ribonucleotide + ADP + phosphate + diphosphate [RHEA:36163]

Sub-pathway: deamido-NAD(+) from nicotinate D-ribonucleotide
Step 1 of 1: nicotinate-nucleotide adenylyltransferase (EC 2.7.7.18). Genes: nadD (NCTC9836_02091, A0A381J910)
  nicotinate beta-D-ribonucleotide + ATP + H(+) = deamido-NAD(+) + diphosphate [RHEA:22860]

Sub-pathway: NAD(+) from deamido-NAD(+) (L-Gln route)
Step 1 of 1: NAD(+) synthase (glutamine-hydrolyzing) (EC 6.3.5.1). Genes: nadE (NCTC9836_01205, A0A381J7D3)
  deamido-NAD(+) + L-glutamine + ATP + H2O = L-glutamate + AMP + diphosphate + NAD(+) + H(+) [RHEA:24384]
